Transport, Outer Membrane in Hymenobacter sedentarius DG5B
Subsystem of EMBL GEMs Hymenobacter sedentarius DG5B, a genome-scale metabolic model of Hymenobacter sedentarius DG5B. It holds 24 reactions and 6 genes.
The model file names no subsystems; reactions are grouped by the subsystem or pathway that their identifiers have in BiGG, VMH, KEGG or MetaCyc, so a group may be only a fragment of its pathway.

- 2-Oxobutanoate [extracellular space] ⇌ 2-Oxobutanoate [periplasm]. 2-oxobutanoate transport via diffusion (extracellular to periplasm), encoded by WP_082685078.1.
- 3-Methylbutanoic acid [extracellular space] ⇌ 3-Methylbutanoic acid [periplasm]. 3-methylbutanoic acid transport via diffusion (extracellular to periplasm), encoded by WP_082685078.1.
- 4-Hydroxybenzaldehyde [extracellular space] ⇌ 4-Hydroxybenzaldehyde [periplasm]. 4-hydroxybenzaldehyde transport via diffusion (extracellular to periplasm), encoded by WP_082685078.1.
- 4-Hydroxybenzoate [extracellular space] ⇌ 4-Hydroxybenzoate [periplasm]. 4-Hydroxybenzoate transport (extracellular), encoded by WP_082685078.1.
- Arsenate [extracellular space] ⇌ Arsenate [periplasm]. Arsenate transporter (extracellular to periplasm), encoded by WP_082685078.1.
- Butanol [extracellular space] ⇌ Butanol [periplasm]. Butanol transport via diffusion (extracellular to periplasm), encoded by WP_082685078.1.
- Benzaldehyde [periplasm] ⇌ Benzaldehyde [extracellular space]. Benzaldehyde transport via diffusion (Extra-organism to periplasm), encoded by WP_082685078.1.
- Benzoate [extracellular space] ⇌ Benzoate [periplasm]. Benzoate transport via diffusion (extracellular to periplasm), encoded by WP_082685078.1.
- Deoxyadenosine [extracellular space] ⇌ Deoxyadenosine [periplasm]. Deoxyadenosine transport via diffusion (extracellular to periplasm), no gene assigned.
- Deoxycytidine [extracellular space] ⇌ Deoxycytidine [periplasm]. Deoxycytidine transport via diffusion (extracellular to periplasm), no gene assigned.
- Deoxyuridine [extracellular space] ⇌ Deoxyuridine [periplasm]. Deoxyuridine transport via diffusion (extracellular to periplasm), no gene assigned.
- Fe-enterobactin [extracellular space] + H+ [periplasm] → H+ [cytosol] + Fe-enterobactin [periplasm]. Fe-enterobactin transport via ton system (extracellular), no gene assigned.
- Guanine [extracellular space] ⇌ Guanine [periplasm]. Guanine transport via diffusion (extracellular to periplasm), encoded by WP_082685078.1.
- 4-Hydroxyphenylacetate [extracellular space] ⇌ 4-Hydroxyphenylacetate [periplasm]. 4-hydroxyphenylacetate transport via diffusion (extracellular to periplasm), encoded by WP_068189098.1.
- Isobutyrate [extracellular space] ⇌ Isobutyrate [periplasm]. Isobutyrate transport via diffusion (extracellular to periplasm), encoded by WP_082685078.1.
- KDO(2)-lipid IV(A) [periplasm] → KDO(2)-lipid IV(A) [extracellular space]. KDO(2)-lipid IV A transport via vector (periplasm to extracellular), no gene assigned.
- Nitrogen [extracellular space] ⇌ Nitrogen [periplasm]. Nitrogen exchange, diffusion (extra-organism to periplasm), encoded by WP_082685078.1.
- Oxalate [extracellular space] ⇌ Oxalate [periplasm]. Oxalate:Formate antiporter (extracellular to periplasm), encoded by WP_082685078.1.
- 1-Propanol [extracellular space] ⇌ 1-Propanol [periplasm]. Propanol transport via diffusion (extracellular to periplasm), encoded by WP_082685078.1.
- Toluene [extracellular space] ⇌ Toluene [periplasm]. Toluene  outer membrane porin transport, encoded by WP_082685078.1.
- Novobiocin [extracellular space] ⇌ Novobiocin [periplasm]. Novobiocin transport via diffusion (extracellular to periplasm), spontaneous (no gene).
- H+ [periplasm] + Novobiocin [periplasm] → H+ [cytosol] + Novobiocin [extracellular space]. Novobiocin transport via TolC system, encoded by (WP_068195891.1 and WP_068195894.1 and WP_082684912.1) or (WP_068195894.1 and WP_082684912.1 and WP_082685223.1).
- Rifampin [extracellular space] ⇌ Rifampin [periplasm]. Rifampin transport via diffusion (extracellular to periplasm), spontaneous (no gene).
- H+ [periplasm] + Rifampin [periplasm] → H+ [cytosol] + Rifampin [extracellular space]. Rifampin transport via TolC system, encoded by (WP_068195891.1 and WP_068195894.1 and WP_082684912.1) or (WP_068195894.1 and WP_082684912.1 and WP_082685223.1).

Genes: WP_082685078.1, WP_068189098.1, WP_068195891.1, WP_068195894.1, WP_082684912.1, WP_082685223.1